Phenylpropanoid biosynthesis in Zea mays
Subsystem of Path2Models BMID000000140835, a genome-scale metabolic model of Zea mays. It holds 44 reactions and 72 genes.
The model assigns no subsystems; reactions are grouped by the KEGG pathway of their KEGG reaction, so a group may be only a fragment of its pathway. Arrows are two-way because the pipeline did not curate directions.

reaction | equation | compartment | EC | gene rule | PMID
S-Adenosyl-L-methionine:caffeoyl-CoA 3-O-methyltransferase | H(+) + S-adenosyl-L-homocysteine + feruloyl-CoA ⇌ S-adenosyl-L-methionine + caffeoyl-CoA | intracellular | 2.1.1.104 | 100285118 or LOC100286091 or LOC100286151 | -
S-adenosyl-L-methionine:caffeoyl-CoA 3-O-methyltransferase | H(+) + S-adenosyl-L-homocysteine + sinapoyl-CoA(4-) ⇌ S-adenosyl-L-methionine + 5-hydroxy-feruloyl-CoA | intracellular | 2.1.1.104 | 100285118 or LOC100286091 or LOC100286151 | -
cinnamaldehyde:NADP+ oxidoreductase (CoA-cinnamoylating) | H(+) + 5-hydroxy-feruloyl-CoA + NADPH ⇌ CoA + 5-hydroxy-coniferaldehyde + NADP(+) | intracellular | 1.2.1.44 | LOC542463 or LOC542735 | -
cinnamyl-alcohol:NADP+ oxidoreductase | H(+) + 5-hydroxy-coniferaldehyde + NADPH ⇌ 5-hydroxy-coniferyl-alcohol + NADP(+) | intracellular | 1.1.1.195 | LOC100191885 or LOC542663 | -
donor:hydrogen-peroxide oxidoreductase | 5-Hydroxy-guaiacyl lignin ⇌ 5-hydroxy-coniferyl-alcohol | intracellular | 1.11.1.21, 1.11.1.7 | LOC100037830 or PER42 or PER66 or LOC100125639 or LOC100191153 or LOC100191217 or LOC100191304 or LOC100191905 or LOC100192105 or LOC100192482 or LOC100192603 or LOC100192761 or LOC100216644 or LOC100216881 or LOC100216995 or LOC100272764 or LOC100273055 or LOC100273104 or LOC100273221 or LOC100274427 or LOC100280077 or LOC100280551 or LOC100281032 or LOC100281280 or LOC100282124 or LOC100282284 or LOC100282411 or LOC100282431 or LOC100283382 or LOC100284887 or LOC100285577 or LOC100286338 or LOC100382033 or LOC100382459 or LOC100383495 or LOC100384634 or LOC542571 or 100382662 | -
R06573 | H2O + 5-hydroxy-coniferyl-alcohol + NADP(+) ⇌ H(+) + dioxygen + NADPH + coniferol | intracellular | 1.14.13.- | LOC100273589 | -
coniferyl alcohol:NADP+ oxidoreductase | H(+) + NADPH + coniferyl aldehyde ⇌ NADP(+) + coniferol | intracellular | 1.1.1.194, 1.1.1.195 | LOC100191885 or LOC542663 | -
Donor:hydrogen-peroxide oxidoreductase | coniferol ⇌ guaiacyl lignin | intracellular | 1.11.1.21, 1.11.1.7 | LOC100037830 or PER42 or PER66 or LOC100125639 or LOC100191153 or LOC100191217 or LOC100191304 or LOC100191905 or LOC100192105 or LOC100192482 or LOC100192603 or LOC100192761 or LOC100216644 or LOC100216881 or LOC100216995 or LOC100272764 or LOC100273055 or LOC100273104 or LOC100273221 or LOC100274427 or LOC100280077 or LOC100280551 or LOC100281032 or LOC100281280 or LOC100282124 or LOC100282284 or LOC100282411 or LOC100282431 or LOC100283382 or LOC100284887 or LOC100285577 or LOC100286338 or LOC100382033 or LOC100382459 or LOC100383495 or LOC100384634 or LOC542571 or 100382662 | -
trans-cinnamate,NADPH:oxygen oxidoreductase (4-hydroxylating) | H2O + NADP(+) + trans-4-coumarate ⇌ H(+) + dioxygen + (2E)-3-phenylprop-2-enoate + NADPH | intracellular | 1.14.13.11 | LOC100272756 or LOC100272801 or LOC100272801 or LOC100284998 | -
L-phenylalanine ammonia-lyase (trans-cinnamate-forming) | NH4(+) + (2E)-3-phenylprop-2-enoate ⇌ L-phenylalanine | intracellular | 4.3.1.24, 4.3.1.25, 4.3.1.5 | LOC542258 or LOC100281042 or LOC100285115 | -
trans-Cinnamate:CoA ligase (AMP-forming) | diphosphate(3-) + AMP + (E)-cinnamoyl-CoA(4-) ⇌ CoA + ATP + (2E)-3-phenylprop-2-enoate | intracellular | 6.2.1.-, 6.2.1.12 | LOC100191850 or LOC100283944 or LOC542166 | -
trans-5-O-(4-coumaroyl)-D-quinate,NADPH:oxygen oxidoreductase (3'-hydorxylating) | H(+) + trans-5-O-(4-coumaroyl)-D-quinate + dioxygen + NADPH ⇌ chlorogenate + H2O + NADP(+) | intracellular | 1.14.13.36 | LOC100191539 or LOC100274274 | -
Caffeoyl-CoA:quinate O-(3,4-dihydroxycinnamoyl)transferase | CoA + chlorogenate ⇌ caffeoyl-CoA + (-)-quinate | intracellular | 2.3.1.133, 2.3.1.99, 3.1.2.- | LOC100194386 or LOC100279386 | -
5-O-caffeoylshikimic acid:shikimate hydroxycinnamoyltransferase | CoA + caffeoylshikimate ⇌ caffeoyl-CoA + shikimate | intracellular | 2.3.1.133, 3.1.2.- | LOC100194386 or LOC100279386 | -
Caffeate:CoA ligase (AMP-forming) | diphosphate(3-) + AMP + caffeoyl-CoA ⇌ CoA + ATP + trans-caffeate | intracellular | 6.2.1.12 | LOC100191850 or LOC100283944 or LOC542166 | -
p-coumarate 3-hydroxylase | trans-4-coumarate ⇌ trans-caffeate | intracellular | 1.14.13.- | LOC100191539 or LOC100274274 | -
Caffeic aldehyde:NADP+ oxidoreductase (CoA-caffeoylating) | H(+) + caffeoyl-CoA + NADPH ⇌ CoA + Caffeic aldehyde + NADP(+) | intracellular | 1.2.1.44 | LOC542463 or LOC542735 | -
cinnamyl-alcohol:NADP+ oxidoreductase | H(+) + Caffeic aldehyde + NADPH ⇌ NADP(+) + Caffeyl alcohol | intracellular | 1.1.1.195 | LOC100191885 or LOC542663 | -
cinnamaldehyde:NADP+ oxidoreductase (CoA-cinnamoylating) | H(+) + NADPH + (E)-cinnamoyl-CoA(4-) ⇌ CoA + cinnamaldehyde + NADP(+) | intracellular | 1.2.1.44 | LOC542463 or LOC542735 | -
4-Hydroxycinnamyl aldehyde:NADP+ oxidoreductase (CoA-hydroxycinnamoylating) | H(+) + 4-coumaroyl-CoA + NADPH ⇌ CoA + coumaraldehyde + NADP(+) | intracellular | 1.2.1.44 | LOC542463 or LOC542735 | -
4-coumaryl alcohol:NADP+ oxidoreductase | H(+) + coumaraldehyde + NADPH ⇌ 4-hydroxycinnamyl alcohol + NADP(+) | intracellular | 1.1.1.195 | LOC100191885 or LOC542663 | -
Donor:hydrogen-peroxide oxidoreductase | 4-hydroxycinnamyl alcohol ⇌ p-hydroxyphenyl lignin | intracellular | 1.11.1.21, 1.11.1.7 | LOC100037830 or PER42 or PER66 or LOC100125639 or LOC100191153 or LOC100191217 or LOC100191304 or LOC100191905 or LOC100192105 or LOC100192482 or LOC100192603 or LOC100192761 or LOC100216644 or LOC100216881 or LOC100216995 or LOC100272764 or LOC100273055 or LOC100273104 or LOC100273221 or LOC100274427 or LOC100280077 or LOC100280551 or LOC100281032 or LOC100281280 or LOC100282124 or LOC100282284 or LOC100282411 or LOC100282431 or LOC100283382 or LOC100284887 or LOC100285577 or LOC100286338 or LOC100382033 or LOC100382459 or LOC100383495 or LOC100384634 or LOC542571 or 100382662 | -
trans-5-O-(4-coumaroyl)-D-shikimate,NADPH:oxygen oxidoreductase (3'-hydorxylating) | H2O + caffeoylshikimate + NADP(+) ⇌ H(+) + 4-coumaroylshikimate + dioxygen + NADPH | intracellular | 1.14.13.36 | LOC100191539 or LOC100274274 | -
4-Coumaroyl-CoA:shikimate O-(hydroxycinnamoyl)transferase | CoA + 4-coumaroylshikimate ⇌ 4-coumaroyl-CoA + shikimate | intracellular | 2.3.1.133 | LOC100194386 or LOC100279386 | -
4-Coumarate:CoA ligase (AMP-forming) | diphosphate(3-) + AMP + 4-coumaroyl-CoA ⇌ CoA + ATP + trans-4-coumarate | intracellular | 6.2.1.12 | LOC100191850 or LOC100283944 or LOC542166 | -
L-tyrosine ammonia-lyase (trans-p-hydroxycinnamate-forming) | NH4(+) + trans-4-coumarate ⇌ L-tyrosine zwitterion | intracellular | 4.3.1.23, 4.3.1.25, 4.3.1.5 | LOC542258 | -
p-coumaroyl-CoA:quinate hydroxycinnamoyltransferase | CoA + trans-5-O-(4-coumaroyl)-D-quinate ⇌ 4-coumaroyl-CoA + (-)-quinate | intracellular | 2.3.1.133 | LOC100194386 or LOC100279386 | -
trans-cinnamate,NADPH:oxygen oxidoreductase (4-hydroxylating) | H2O + 4-coumaroyl-CoA + NADP(+) ⇌ H(+) + dioxygen + NADPH + (E)-cinnamoyl-CoA(4-) | intracellular | 1.14.13.11 | LOC100272756 or LOC100272801 or LOC100272801 or LOC100284998 | -
R07440 | H2O + 5-hydroxyferulate + NADP(+) ⇌ H(+) + dioxygen + ferulate + NADPH | intracellular | 1.14.13.- | LOC100273589 | -
Coniferyl aldehyde:NAD oxidoreductase | H2O + NAD(+) + coniferyl aldehyde ⇌ 2 H(+) + NADH(2-) + ferulate | intracellular | 1.2.1.68 | LOC541913 or LOC541914 | -
Coniferyl aldehyde:NADP oxidoreductase | H2O + NADP(+) + coniferyl aldehyde ⇌ 2 H(+) + ferulate + NADPH | intracellular | 1.2.1.68 | LOC541913 or LOC541914 | -
Ferulate:CoA ligase (AMP-forming) | diphosphate(3-) + AMP + feruloyl-CoA ⇌ CoA + ATP + ferulate | intracellular | 6.2.1.12, 6.2.1.34 | LOC100191850 or LOC100283944 or LOC542166 | -
sinapoyl aldehyde:NAD oxidoreductase | H2O + sinapoyl aldehyde + NAD(+) ⇌ H(+) + H(+) + NADH(2-) + sinapate | intracellular | 1.2.1.68 | LOC541913 or LOC541914 | -
sinapoyl aldehyde:NADP oxidoreductase | H2O + sinapoyl aldehyde + NADP(+) ⇌ 2 H(+) + sinapate + NADPH | intracellular | 1.2.1.-, 1.2.1.68 | LOC541913 or LOC541914 | -
Sinapate:CoA ligase (AMP-forming) | sinapate + CoA + ATP ⇌ diphosphate(3-) + AMP + sinapoyl-CoA(4-) | intracellular | 6.2.1.12 | LOC100191850 or LOC100283944 or LOC542166 | -
sinapoyl aldehyde:NADP+ oxidoreductase (CoA-sinapoylating) | H(+) + NADPH + sinapoyl-CoA(4-) ⇌ CoA + sinapoyl aldehyde + NADP(+) | intracellular | 1.2.1.44 | LOC542463 or LOC542735 | -
Sinapyl alcohol:NADP+ oxidoreductase | H(+) + sinapoyl aldehyde + NADPH ⇌ sinapyl alcohol + NADP(+) | intracellular | 1.1.1.195 | LOC100191885 or LOC542663 | -
Donor:hydrogen-peroxide oxidoreductase | sinapyl alcohol ⇌ syringal lignin | intracellular | 1.11.1.21, 1.11.1.7 | LOC100037830 or PER42 or PER66 or LOC100125639 or LOC100191153 or LOC100191217 or LOC100191304 or LOC100191905 or LOC100192105 or LOC100192482 or LOC100192603 or LOC100192761 or LOC100216644 or LOC100216881 or LOC100216995 or LOC100272764 or LOC100273055 or LOC100273104 or LOC100273221 or LOC100274427 or LOC100280077 or LOC100280551 or LOC100281032 or LOC100281280 or LOC100282124 or LOC100282284 or LOC100282411 or LOC100282431 or LOC100283382 or LOC100284887 or LOC100285577 or LOC100286338 or LOC100382033 or LOC100382459 or LOC100383495 or LOC100384634 or LOC542571 or 100382662 | -
Coniferyl aldehyde:NADP+ oxidoreductase (CoA-feruloylating) | H(+) + feruloyl-CoA + NADPH ⇌ CoA + NADP(+) + coniferyl aldehyde | intracellular | 1.2.1.44 | LOC542463 or LOC542735 | -
R06572 | H2O + 5-hydroxy-coniferaldehyde + NADP(+) ⇌ H(+) + dioxygen + NADPH + coniferyl aldehyde | intracellular | 1.14.13.- | LOC100273589 | -
4-coumarate:CoA ligase (AMP-forming) | diphosphate(3-) + AMP + 5-hydroxy-feruloyl-CoA ⇌ CoA + ATP + 5-hydroxyferulate | intracellular | 6.2.1.12 | LOC100191850 or LOC100283944 or LOC542166 | -
p-coumaroyl-CoA:caffeoyl-CoA 3-hydroxylase | 4-coumaroyl-CoA ⇌ caffeoyl-CoA | intracellular | 1.14.13.- | LOC100191539 or LOC100274274 | -
R06579 | Caffeic aldehyde ⇌ coumaraldehyde | intracellular | 1.14.13.- | LOC100191539 or LOC100274274 | -
beta-D-Glucosyl-2-coumarinate glucohydrolase | H2O + cis-beta-D-glucosyl-2-hydroxycinnamate ⇌ cis-2-coumarate + D-glucopyranose | intracellular | 3.2.1.21 | LOC100174972 or LOC100191390 or LOC100192939 or LOC100272792 or LOC100279291 or LOC100279909 or LOC100280071 or LOC100281760 or LOC542414 or LOC542684 or LOC732807 | -

Genes: LOC100191850, LOC100283944, LOC542166, LOC542258, LOC100281042, LOC100285115, LOC100272756, LOC100272801, LOC100284998, 100285118, LOC100286091, LOC100286151, LOC100174972, LOC100191390, LOC100192939, LOC100272792, LOC100279291, LOC100279909, LOC100280071, LOC100281760, LOC542414, LOC542684, LOC732807, LOC542463, LOC542735, LOC100194386, LOC100279386, LOC100191539, LOC100274274, LOC100273589, LOC541913, LOC541914, LOC100037830, PER42, PER66, LOC100125639, LOC100191153, LOC100191217, LOC100191304, LOC100191905, LOC100192105, LOC100192482, LOC100192603, LOC100192761, LOC100216644, LOC100216881, LOC100216995, LOC100272764, LOC100273055, LOC100273104, LOC100273221, LOC100274427, LOC100280077, LOC100280551, LOC100281032, LOC100281280, LOC100282124, LOC100282284, LOC100282411, LOC100282431, LOC100283382, LOC100284887, LOC100285577, LOC100286338, LOC100382033, LOC100382459, LOC100383495, LOC100384634, LOC542571, 100382662, LOC100191885, LOC542663